phospholipid remodeling (phosphatidate, yeast)

Organism: Zea mays B97
Source: MaizeGDB_E2P2_B97 E2P2 pathway table (computationally predicted pathway/genome database)

Reaction steps:
1. 1-oleoyl-sn-glycerol 3-phosphate + oleoyl-CoA => bisoleoyl phosphatidate + coenzyme A (EC 2.3.1.51; RXN-15043)
   enzyme: 1-acylglycerol-3-phosphate O-acyltransferase, encoded by Zm00018ab105540, Zm00018ab118370, Zm00018ab156340, Zm00018ab171690, Zm00018ab229610, Zm00018ab305850
   follows step 2
2. bisoleoyl phosphatidate + H2O => 1-oleoyl-sn-glycerol 3-phosphate + oleate + H+ (EC 3.1.1.4; RXN-15068)
   enzyme: phospholipase A2, encoded by Zm00018ab011410, Zm00018ab011940, Zm00018ab019990, Zm00018ab026650, Zm00018ab033490, Zm00018ab039470, Zm00018ab040040, Zm00018ab040060, Zm00018ab040070, Zm00018ab040080, Zm00018ab053240, Zm00018ab053250, Zm00018ab056850, Zm00018ab062090, Zm00018ab099030, Zm00018ab103390, Zm00018ab113640, Zm00018ab118180, Zm00018ab118240, Zm00018ab118250, Zm00018ab118260, Zm00018ab118270, Zm00018ab118280, Zm00018ab123800, Zm00018ab140420, Zm00018ab151060, Zm00018ab172460, Zm00018ab193340, Zm00018ab197950, Zm00018ab205240, Zm00018ab207730, Zm00018ab225050, Zm00018ab227320, Zm00018ab233670, Zm00018ab303110, Zm00018ab314000

Genes (42): Zm00018ab105540, Zm00018ab118370, Zm00018ab156340, Zm00018ab171690, Zm00018ab229610, Zm00018ab305850, Zm00018ab011410, Zm00018ab011940, Zm00018ab019990, Zm00018ab026650, Zm00018ab033490, Zm00018ab039470, Zm00018ab040040, Zm00018ab040060, Zm00018ab040070, Zm00018ab040080, Zm00018ab053240, Zm00018ab053250, Zm00018ab056850, Zm00018ab062090, Zm00018ab099030, Zm00018ab103390, Zm00018ab113640, Zm00018ab118180, Zm00018ab118240, Zm00018ab118250, Zm00018ab118260, Zm00018ab118270, Zm00018ab118280, Zm00018ab123800, Zm00018ab140420, Zm00018ab151060, Zm00018ab172460, Zm00018ab193340, Zm00018ab197950, Zm00018ab205240, Zm00018ab207730, Zm00018ab225050, Zm00018ab227320, Zm00018ab233670, Zm00018ab303110, Zm00018ab314000

Identifier: PWY-7417
Pathway class: Phospholipid Biosynthesis
Linked pathways: bisoleoyl phosphatidate -> superpathway phosphatidate biosynthesis (yeast) -> diacylglycerol and triacylglycerol biosynthesis
Evidence in the reference record: experimental
References: PMID 22345606, 14321173, 31173, 14413818, 17726007, 16339082, 20332534, 22090344, 19608739, 7871882, 16135509, 16267052, 20016004, 8408076, 1767529

Summary (from the reference record of this pathway):
The homeostasis of glycerophospholipids constitutes an indispensable element for buildup, maintenance and component dynamics of cell membranes in all organisms. The many different phospholipid molecular species found in yeast basically vary in their composition of fatty acids esterified to the sn-1 and sn-2 position of a phosphorylated glycerol and a head group which can either be a choline, ethanolamine, L-serine, myo-inositol or the one phospholipid without a head group, i.e. phosphatidate (for example 1-18:1-2-18:1-phosphatidylethanolamine) [PMID 14321173, 22345606]. After the de novo synthesis of phospholipids in the Kennedy pathway (see diacylglycerol and triacylglycerol biosynthesis, phosphatidylcholine biosynthesis I) glycerophospholipids can be degraded (see triacylglycerol degradation, phospholipids degradation) and remodeled (this pathway; see also phospholipid remodeling (phosphatidylethanolamine) and phospholipid remodeling (phosphatidate, yeast)). The latter has been proposed by William E.M. Lands [PMID 14413818] who describes in the eponymous 'Lands cycle' a de-acylation-re-acylation process of phospholipids typically characterized by saturated acyl chains at the sn-1 and unsaturated acyl chains at the sn-2 position [PMID 7871882].

This remodeling process starts with the de-acylation at the sn-2 position of phospholipids catalyzed by phospholipases (e.g. phospholipase A2) generating the corresponding lyso-phospholipids. The resulting lyso-phospholipids represent the substrates for acyl-CoA dependent lyso-phospholipid acyltransferases or phospholipid transacylases which can re-acylate the sn-2 position. Generally, the Lands cycle constitutes an exchange of fatty acids at the sn-2 position which is an substantial factor in the maintenance of the homeostasis of phospholipids [PMID 17010666]. This de- and re-acylation process translates into many physiological functions, for example increasing membrane fluidity through a higher percentage of unsaturated acyl chains, re-esterification of exogenous lyso-phospholipids [PMID 17726007], buffering excess toxic fatty acids [PMID 22090344, 19608739] and maintenance of the intrinsic membrane curvature necessary to preserve membrane integrity [PMID 16339082, 31173].

Phosphatidate (PA) is a central metabolite for the biosynthesis of major phospholipids such as phosphatidylcholine (PC), phosphatidylethanolamine (PE), phosphatidylserine (PS) and phosphatidylinositol (PI) because they are synthesized through the metabolization of PA via the CDP-diacylglycerol pathway (see CDP-diacylglycerol biosynthesis I) [PMID 20332534]. It is not unexpected therefore that many of the lyso-phospholipid acyltransferases accept lyso-phosphatidate, e.g. 1-oleoyl-sn-glycerol 3-phosphate as substrate and re-esterify it to the corresponding phosphatidate molecular species, e.g. bisoleoyl phosphatidate with varying efficiency. Besides the triacylglycerol lipases TGL4p [PMID 16135509, 16267052, 20332534] and TGL5p [PMID 16135509, 20016004] which also demonstrated oleoyl-CoA:lysophosphatidate acyltransferase (LPAT) activity the major LPATs in Saccharomyces cerevisiae are SLC1p [PMID 8408076, 1767529] and LOA1p [PMID 22090344] which have both a dual location at the endoplasmatic reticulum and lipid droplets in the yeast cell. The reverse reaction, i.e. deacylation of phosphatidate by a phospholipase A2 activity as shown for TGL4p is possible but remains to be shown.
